Lipoprotein biosynthesis (diacylglyceryl transfer) in Pseudonocardia asaccharolytica DSM 44247 = NBRC 16224

Class: Protein modification. Proteins placed by automatic annotation (unreviewed entries).

Member: phosphatidylglycerol--prolipoprotein diacylglyceryl transferase (EC 2.5.1.145). Genes: lgt (PA7_41460, A0A511D692)
  L-cysteinyl-[prolipoprotein] + a 1,2-diacyl-sn-glycero-3-phospho-(1'-sn-glycerol) = an S-1,2-diacyl-sn-glyceryl-L-cysteinyl-[prolipoprotein] + sn-glycerol 1-phosphate + H(+) [RHEA:56712]
